Sulfur amino acid metabolism

Organism: Mus musculus
Source: Reactome R-MMU-1614635; GO: sulfur amino acid metabolic process (GO:0000096)

Inferred computationally, by protein orthology, from the curated human pathway; names of forms and residue numbers follow that pathway's proteins.

Parent pathway: Amino acid and derivative metabolism
Contains the pathways:
- Degradation of cysteine and homocysteine
- Cysteine formation from homocysteine
- Methionine salvage pathway

References, PMID: 16702333

Steps in order:

Step 1: AHCY:NAD+ tetramer hydrolyses AdoHcy
Equation: SAH + H2O -> Ade-Rib + HCYS
Location: cytosol
Catalyst: AHCY:NAD+ tetramer, adenosylhomocysteinase activity (EC 3.13.2.1)
Where:
  SAH = S-adenosyl-L-homocysteine zwitterion
  Ade-Rib = adenosine
  HCYS = L-homocysteine zwitterion
  AHCY:NAD+ tetramer = complex of 4 AHCY:NAD+
  AHCY:NAD+ = complex of AHCY, NAD
References, PMID: 12590576, 9586999
Follows, from another pathway: 6-mercaptopurine can be S-methylated (in Methylation); Pyridine can be N-methylated (in Methylation); COMT transfer CH3 from AdoMet to 3,4DHBNZ (in Methylation)
Next: step 3, step 4, step 2
Leads on, in another pathway, to: L-homocysteine + L-serine => H2O + L,L-cystathionine (in Cysteine formation from homocysteine); Homocysteine is degraded to oxobutanoate and H2S (in Degradation of cysteine and homocysteine); Excess homocysteine yields homolanthionine and H2S (in Degradation of cysteine and homocysteine)

Step 2: Methionine is reformed
Equation: HCYS + MTRR:MTR:MeCbl -> L-Met + MTRR:MTR:cob(I)alamin
Location: cytosol
Catalyst: MTRR:MTR:MeCbl, methionine synthase activity (active unit: MTR) (EC 2.1.1.13)
Where:
  MTRR:MTR:MeCbl = complex of MTRR:FMN:FAD, MTR:Zn2+:MeCbl
  MTRR:FMN:FAD = complex of FAD(3-), MTRR, FMN
  MTR:Zn2+:MeCbl = complex of Zn2+, MeCbl, MTR
  MeCbl = methylcobalamin
  L-Met = L-methionine zwitterion
  MTRR:MTR:cob(I)alamin = complex of MTR:Zn2+:cob(I)alamin, MTRR:FMN:FAD
  MTR:Zn2+:cob(I)alamin = complex of Zn2+, B12s, MTR
  B12s = cob(I)alamin(1-)
References, PMID: 10978155, 8968737
Follows, from another pathway: MTRR reduces cob(II)alamin to meCbl (in Cobalamin (Cbl) metabolism); FPGS-2 transforms 5-methyl-THF to 5-methyl-THFPG (in Metabolism of folate and pterines); MTHFR dimer reduces 5,10-methylene-THFPG to 5-methyl-THFPG (in Metabolism of folate and pterines)
Next: step 5
Leads on, in another pathway, to: MTR transfers CH3 group from 5-methyl-THF to cob(I)alamin (in Cobalamin (Cbl) metabolism)

Step 3: Remethylation of homocysteine via betaine degradation
Equation: BET + HCYS -> DMGLY + L-Met
Location: cytosol
Catalyst: BHMT:Zn2+ tetramer, betaine-homocysteine S-methyltransferase activity (EC 2.1.1.5)
Where:
  BET = glycine betaine
  DMGLY = N,N-dimethylglycine zwitterion
  BHMT:Zn2+ tetramer = complex of 4 BHMT:Zn2+
  BHMT:Zn2+ = complex of BHMT, Zn2+
References, PMID: 18457970
Follows, from another pathway: BET translocates from mitochondrial matrix to cytosol (in Choline catabolism)
Next: step 5

Step 4: BHMT2 tetramer transfers CH3 group from SMM to LHCYS
Equation: SMM + HCYS -> H+ + 2 L-Met
Location: cytosol
Catalyst: BHMT2:Zn2+ tetramer, S-methylmethionine-homocysteine S-methyltransferase activity (EC 2.1.1.10)
Where:
  SMM = S-methyl-L-methionine zwitterion
  BHMT2:Zn2+ tetramer = complex of 4 BHMT2:Zn2+
  BHMT2:Zn2+ = complex of BHMT2, Zn2+
References, PMID: 18230605
Next: step 5

Step 5: MAT1A multimers transfer Ado from ATP to L-Met
Equation: L-Met + H2O + ATP -> SAM + PPi + Pi
Location: cytosol
Catalyst: MAT1A multimers, methionine adenosyltransferase activity (EC 2.5.1.6)
Where:
  SAM = S-adenosyl-L-methionine zwitterion
  MAT1A multimers = any of MAT1A:K+:2Mg2+ tetramer, MAT1A:K+:2Mg2+ dimer
  MAT1A:K+:2Mg2+ tetramer = complex of 4 MAT1A:K+:2Mg2+
  MAT1A:K+:2Mg2+ = complex of MAT1A, 2 Mg2+, K+
  MAT1A:K+:2Mg2+ dimer = complex of 2 MAT1A:K+:2Mg2+
References, PMID: 9175157, 12163696
Leads on, in another pathway, to: S-Adenosyl methionine <=> Decarboxylated-Adenosyl methionine + CO2 (in Metabolism of polyamines); SLC25A26 exchanges cytosolic AdoMet for mitochondrial AdoHcy (in Organic cation transport); Pyridine can be N-methylated (in Methylation); COMT transfer CH3 from AdoMet to 3,4DHBNZ (in Methylation); 6-mercaptopurine can be S-methylated (in Methylation)

Genes (sub-pathways included) (24): Adi1, Ado, Ahcy, Bhmt, Bhmt2, Cbs, Cdo1, Cth, Enoph1, Ethe1, Fmo1, Gadl1, Mat1a, Mpst, Mri1, Mtap, Mtr, Mtrr, Slc25a10, Sqor, Suox, Tst, Tstd1, Txn2